Organism: Clostridium tagluense. Proteins placed by automatic annotation (unreviewed entries).

Sub-pathway: L-valine from pyruvate
Step 4 of 4: branched-chain-amino-acid transaminase (EC 2.6.1.42). Genes: Ctaglu_02430 (A0A401UGC1)
  L-isoleucine + 2-oxoglutarate = (S)-3-methyl-2-oxopentanoate + L-glutamate [RHEA:24801]
  L-valine + 2-oxoglutarate = 3-methyl-2-oxobutanoate + L-glutamate [RHEA:24813]
  L-leucine + 2-oxoglutarate = 4-methyl-2-oxopentanoate + L-glutamate [RHEA:18321]

Pathway: L-valine biosynthesis (amino-acid biosynthesis) in Clostridium tagluense.
